Nitrogen metabolism in Penicillium oxalicum 114-2

Class: Energy metabolism. Proteins placed by automatic annotation (unreviewed entries).

Member: glutamate synthase (NADH) (EC 1.4.1.14). Genes: PDE_02386 (S8ANH4)
  2 L-glutamate + NAD(+) = L-glutamine + 2-oxoglutarate + NADH + H(+) [RHEA:13753]
